A KEGG organism pathway
Organism: Luteolibacter luteus (Prokaryotes > Bacteria > Verrucomicrobiota > Luteolibacter)
Projected from a reference pathway through KEGG orthologs, so not all of it need apply to this organism.

Reaction sequence 1 (genes listed for only part of it)
Step 1: L-Aspartate => 4-Phospho-L-aspartate. ATP + L-Aspartate <=> ADP + 4-Phospho-L-aspartate (R00480, EC 2.7.2.4). Catalysed by aspartate kinase: HHL09_13490.
Step 2: 4-Phospho-L-aspartate => L-Aspartate 4-semialdehyde. L-Aspartate 4-semialdehyde + Orthophosphate + NADP+ <=> 4-Phospho-L-aspartate + NADPH + H+ (R02291, EC 1.2.1.11). Catalysed by aspartate-semialdehyde dehydrogenase: HHL09_14970.
Step 3: L-Aspartate 4-semialdehyde <=> L-Homoserine. L-Homoserine + NAD+ <=> L-Aspartate 4-semialdehyde + NADH + H+ (R01773, EC 1.1.1.3). Catalysed by homoserine dehydrogenase: HHL09_09135. Alternatively: L-Homoserine + NADP+ <=> L-Aspartate 4-semialdehyde + NADPH + H+ (R01775, EC 1.1.1.3). Catalysed by homoserine dehydrogenase: HHL09_09135.
Step 4: L-Homoserine <=> O-Succinyl-L-homoserine. Succinyl-CoA + L-Homoserine <=> CoA + O-Succinyl-L-homoserine (R01777, EC 2.3.1.46). Catalysed by homoserine O-acetyltransferase/O-succinyltransferase: HHL09_19295.
Step 5: O-Succinyl-L-homoserine => L-Cystathionine. O-Succinyl-L-homoserine + L-Cysteine <=> L-Cystathionine + Succinate (R03260, EC 2.5.1.48). Catalysed by cystathionine gamma-synthase: HHL09_20020.
Step 6: From the product of step 3: L-Homoserine => O-Phospho-L-homoserine. ATP + L-Homoserine <=> ADP + O-Phospho-L-homoserine (R01771, EC 2.7.1.39). Catalysed by homoserine kinase: HHL09_14775.
Step 7: O-Phospho-L-homoserine => L-Cystathionine. Reaction R13363. No gene is listed for this step.
Step 8: L-Cystathionine => L-Homocysteine. L-Cystathionine + H2O <=> L-Homocysteine + Ammonia + Pyruvate (R01286, EC 4.4.1.13). Catalysed by cysteine-S-conjugate beta-lyase: HHL09_21395.
Step 9: L-Homocysteine => L-Methionine. 5-Methyltetrahydropteroyltri-L-glutamate + L-Homocysteine <=> Tetrahydropteroyltri-L-glutamate + L-Methionine (R04405, EC 2.1.1.14). Catalysed by 5-methyltetrahydropteroyltriglutamate--homocysteine methyltransferase: metE (HHL09_24745).

Reaction sequence 2
Step 1: L-Serine <=> O-Acetyl-L-serine. L-Serine + Acetyl-CoA <=> O-Acetyl-L-serine + CoA (R00586, EC 2.3.1.30). Catalysed by serine O-acetyltransferase: HHL09_01930, cysE (HHL09_04610).
Step 2: O-Acetyl-L-serine + Hydrogen sulfide => L-Cysteine. O-Acetyl-L-serine + Hydrogen sulfide <=> L-Cysteine + Acetate (R00897, EC 2.5.1.47). Catalysed by cysteine synthase: HHL09_01925, HHL09_21095, cysK (HHL09_23635).

Reaction sequence 3 (genes listed for only part of it)
Step 1: L-Methionine => S-Adenosyl-L-methionine. Orthophosphate + Diphosphate + S-Adenosyl-L-methionine <=> ATP + L-Methionine + H2O (R00177, EC 2.5.1.6). Catalysed by S-adenosylmethionine synthetase: HHL09_22170.
Step 2: S-Adenosyl-L-methionine => S-Adenosyl-L-homocysteine. S-Adenosyl-L-methionine + DNA cytosine <=> S-Adenosyl-L-homocysteine + 5-Methylcytosine in DNA (R04858, EC 2.1.1.37). Catalysed by DNA (cytosine-5)-methyltransferase 1: dcm (HHL09_04020).
Step 3: S-Adenosyl-L-homocysteine => L-Homocysteine. S-Adenosyl-L-homocysteine + H2O <=> Adenosine + L-Homocysteine (R00192, EC 3.13.2.1). Catalysed by adenosylhomocysteinase: HHL09_22180.
Step 4: L-Serine + L-Homocysteine => L-Cystathionine. Reaction R01290. No gene is listed for this step.

Further reactions
5'-Methylthioadenosine => S-Methyl-5-thio-D-ribose 1-phosphate. 5'-Methylthioadenosine + Orthophosphate <=> Adenine + S-Methyl-5-thio-D-ribose 1-phosphate (R01402, EC 2.4.2.28). Catalysed by 5'-methylthioadenosine phosphorylase: mtnP (HHL09_08095); purine-nucleoside/S-methyl-5'-thioadenosine phosphorylase / adenosine deaminase: HHL09_01450.
2,3-Diketo-5-methylthiopentyl-1-phosphate => 1,2-Dihydroxy-5-(methylthio)pent-1-en-3-one. 2,3-Diketo-5-methylthiopentyl-1-phosphate + H2O <=> 1,2-Dihydroxy-5-(methylthio)pent-1-en-3-one + Orthophosphate (R07395, EC 3.1.3.77). Catalysed by enolase-phosphatase E1: HHL09_24950.
L-Homoserine => O-Acetyl-L-homoserine. Acetyl-CoA + L-Homoserine <=> CoA + O-Acetyl-L-homoserine (R01776, EC 2.3.1.31). Catalysed by homoserine O-acetyltransferase/O-succinyltransferase: HHL09_19295.
O-Acetyl-L-homoserine => L-Homocysteine. O-Acetyl-L-homoserine + Thiosulfate + Thioredoxin + H+ <=> L-Homocysteine + Sulfite + Thioredoxin disulfide + Acetate (R02026). Catalysed by cystathionine gamma-synthase: HHL09_20020.
O-Acetyl-L-homoserine => L-Cystathionine. O-Acetyl-L-homoserine + L-Cysteine <=> L-Cystathionine + Acetate (R03217, EC 2.5.1.48). Catalysed by cystathionine gamma-synthase: HHL09_20020.
O-Succinyl-L-homoserine => 2-Oxobutanoate. O-Succinyl-L-homoserine + H2O <=> 2-Oxobutanoate + Succinate + Ammonia (R00999, EC 2.5.1.48). Catalysed by cystathionine gamma-synthase: HHL09_20020.
2-Oxobutanoate <=> (S)-2-Aminobutanoate. (S)-2-Aminobutanoate + 2-Oxoglutarate <=> 2-Oxobutanoate + L-Glutamate (R10991, EC 2.6.1.42). Catalysed by branched-chain amino acid aminotransferase: HHL09_03480, ilvE (HHL09_18595).
O-Succinyl-L-homoserine => L-Homocysteine. O-Succinyl-L-homoserine + Hydrogen sulfide <=> L-Homocysteine + Succinate (R01288, EC 2.5.1.48). Catalysed by cystathionine gamma-synthase: HHL09_20020.
L-Cysteine <=> Pyruvate. L-Cysteine + H2O <=> Hydrogen sulfide + Pyruvate + Ammonia (R00782, EC 4.4.1.13). Catalysed by cysteine-S-conjugate beta-lyase: HHL09_21395.
3-Sulfino-L-alanine => 3-Sulfinylpyruvate. 3-Sulfino-L-alanine + 2-Oxoglutarate <=> 3-Sulfinylpyruvate + L-Glutamate (R02619, EC 2.6.1.1). Catalysed by aspartate aminotransferase: HHL09_09495.
Mercaptopyruvate => 3-Mercaptolactate. 3-Mercaptolactate + NAD+ <=> Mercaptopyruvate + NADH + H+ (R03104, EC 1.1.1.27). Catalysed by L-lactate dehydrogenase: HHL09_21470.
L-Cysteine <=> Mercaptopyruvate. L-Cysteine + 2-Oxoglutarate <=> Mercaptopyruvate + Glutamate (R00896, EC 2.6.1.1). Catalysed by aspartate aminotransferase: HHL09_09495.
L-Cysteate <=> 3-Sulfopyruvate. L-Cysteate + 2-Oxoglutarate <=> 3-Sulfopyruvate + L-Glutamate (R02433, EC 2.6.1.1). Catalysed by aspartate aminotransferase: HHL09_09495.
L-Cystine => Thiocysteine. L-Cystine + H2O <=> Pyruvate + Ammonia + Thiocysteine (R02408, EC 4.4.1.13). Catalysed by cysteine-S-conjugate beta-lyase: HHL09_21395.
L-Serine => Dehydroalanine. L-Serine <=> Dehydroalanine + H2O (R00590, EC 4.3.1.17). Catalysed by L-serine dehydratase: HHL09_13425.
3-Phosphonooxypyruvate <=> 3-Phospho-D-glycerate. 3-Phospho-D-glycerate + NAD+ <=> 3-Phosphonooxypyruvate + NADH + H+ (R01513, EC 1.1.1.95). Catalysed by D-3-phosphoglycerate dehydrogenase / 2-oxoglutarate reductase: HHL09_19770.
O-Phospho-L-serine => L-Cysteine. O-Phospho-L-serine + Hydrogen sulfide <=> L-Cysteine + Orthophosphate (R07274, EC 2.5.1.47). Catalysed by cysteine synthase: HHL09_01925, HHL09_21095, cysK.
L-Methionine S-oxide => L-Methionine. L-Methionine + Thioredoxin disulfide + H2O <=> L-Methionine S-oxide + Thioredoxin (R02025, EC 1.8.4.14). Catalysed by L-methionine (R)-S-oxide reductase: HHL09_02745, HHL09_17925.
(2R)-3-Sulfolactate <=> 3-Sulfopyruvate. (2R)-3-Sulfolactate + NAD+ <=> 3-Sulfopyruvate + NADH + H+ (R07136, EC 1.1.1.37). Catalysed by malate dehydrogenase: HHL09_22675.

The pathway described above: Cysteine and methionine metabolism - Luteolibacter luteus
KEGG pathway luo00270
Class: Metabolism > Amino acid metabolism

Modules complete in this genome
Cysteine biosynthesis, serine => cysteine (M00021)
Methionine biosynthesis, aspartate => homoserine => methionine (M00017)
